Transport, Outer Membrane Porin in Ehrlichia canis str Jake
Subsystem of EMBL GEMs Ehrlichia canis str Jake, a genome-scale metabolic model of Ehrlichia canis str Jake. It holds 46 reactions and 1 gene.
The model file names no subsystems; reactions are grouped by the subsystem or pathway that their identifiers have in BiGG, VMH, KEGG or MetaCyc, so a group may be only a fragment of its pathway.

- 3'-AMP [extracellular space] ⇌ 3'-AMP [periplasm]. 3AMP transport via diffusion (extracellular to periplasm), no gene assigned.
- Acetate [extracellular space] ⇌ Acetate [periplasm]. Acetate transport via diffusion (extracellular to periplasm), encoded by WP_011304676.1.
- L-Aspartate [extracellular space] ⇌ L-Aspartate [periplasm]. L-aspartate transport via diffusion (extracellular to periplasm), no gene assigned.
- Butyrate (n-C4:0) [extracellular space] ⇌ Butyrate (n-C4:0) [periplasm]. Butyrate transport via diffusion (extracellular to periplasm), encoded by WP_011304676.1.
- Calcium [extracellular space] ⇌ Calcium [periplasm]. Calcium (Ca+2) transport via diffusion (extracellular to periplasm) (EC 3.6.3.8), encoded by WP_011304676.1.
- Cadmium [extracellular space] ⇌ Cadmium [periplasm]. Cadmium (Cd+2) transport via diffusion (extracellular to periplasm), encoded by WP_011304676.1.
- Chloride [extracellular space] ⇌ Chloride [periplasm]. Chloride (Cl-1) transport via diffusion (extracellular to periplasm), encoded by WP_011304676.1.
- CO2 [extracellular space] ⇌ CO2 [periplasm]. CO2 transport via diffusion (extracellular to periplasm), encoded by WP_011304676.1.
- Co2+ [extracellular space] ⇌ Co2+ [periplasm]. Cobalt (Co+2) transport via diffusion (extracellular to periplasm), encoded by WP_011304676.1.
- Cu2+ [extracellular space] ⇌ Cu2+ [periplasm]. Copper (Cu+2) transport via diffusion (extracellular to periplasm), encoded by WP_011304676.1.
- Ethanol [extracellular space] ⇌ Ethanol [periplasm]. Ethanol transport via diffusion (extracellular to periplasm), encoded by WP_011304676.1.
- Fe2+ [extracellular space] ⇌ Fe2+ [periplasm]. Iron (II) transport via diffusion (extracellular to periplasm), encoded by WP_011304676.1.
- Fe3+ [extracellular space] ⇌ Fe3+ [periplasm]. Iron (III) transport via diffusion (extracellular to periplasm), encoded by WP_011304676.1.
- Formate [extracellular space] ⇌ Formate [periplasm]. Formate transport via diffusion (extracellular to periplasm), encoded by WP_011304676.1.
- Sn-Glycero-3-phosphoethanolamine [extracellular space] ⇌ Sn-Glycero-3-phosphoethanolamine [periplasm]. Glycero-3-phosphoethanolamine transport via diffusion (extracellular to periplasm), no gene assigned.
- Glycerophosphoglycerol [extracellular space] ⇌ Glycerophosphoglycerol [periplasm]. Glycerophoglycerol transport via diffusion (extracellular to periplasm), no gene assigned.
- Beta D-Galactose [extracellular space] ⇌ Beta D-Galactose [periplasm]. Beta D-galactose transport via diffusion (extracellular to periplasm), no gene assigned.
- D-Galactose [extracellular space] ⇌ D-Galactose [periplasm]. D-galactose transport via diffusion (extracellular to periplasm), no gene assigned.
- D-Glucuronate [extracellular space] ⇌ D-Glucuronate [periplasm]. D-glucuronat transport via diffusion (extracellular to periplasm), encoded by WP_011304676.1.
- Glycine betaine [extracellular space] ⇌ Glycine betaine [periplasm]. Glycine betaine transport via diffusion (extracellular to periplasm), no gene assigned.
- Glycerol [extracellular space] ⇌ Glycerol [periplasm]. Glycerol transport via diffusion (extracellular to periplasm), encoded by WP_011304676.1.
- H2O [extracellular space] ⇌ H2O [periplasm]. H2O transport via diffusion (extracellular to periplasm), encoded by WP_011304676.1 (can also be spontaneous).
- Hydrogen sulfide [extracellular space] ⇌ Hydrogen sulfide [periplasm]. H2s transport via diffusion (extracellular to periplasm), no gene assigned.
- H2 [extracellular space] ⇌ H2 [periplasm]. Hydrogen transport via diffusion (extracellular to periplasm), encoded by WP_011304676.1.
- H+ [extracellular space] ⇌ H+ [periplasm]. Proton transport via diffusion (extracellular to periplasm), encoded by WP_011304676.1.
- L-Isoleucine [extracellular space] ⇌ L-Isoleucine [periplasm]. L-isoleucine transport via diffusion (extracellular to periplasm), encoded by WP_011304676.1.
- Potassium [extracellular space] ⇌ Potassium [periplasm]. Potassium transport via diffusion (extracellular to periplasm), encoded by WP_011304676.1.
- L-Leucine [extracellular space] ⇌ L-Leucine [periplasm]. L-leucine transport via diffusion (extracellular to periplasm), encoded by WP_011304676.1.
- D-Mannose 6-phosphate [extracellular space] ⇌ D-Mannose 6-phosphate [periplasm]. Mannose 6-phosphate transport via diffusion (extracellular to periplasm), no gene assigned.
- Methanol [extracellular space] ⇌ Methanol [periplasm]. Methanol transport via diffusion (extracellular to periplasm), encoded by WP_011304676.1.
- Mn2+ [extracellular space] ⇌ Mn2+ [periplasm]. Manganese (Mn+2) transport via diffusion (extracellular to periplasm), encoded by WP_011304676.1.
- Sodium [extracellular space] ⇌ Sodium [periplasm]. Sodium transport via diffusion (extracellular to periplasm), encoded by WP_011304676.1.
- Ammonium [extracellular space] ⇌ Ammonium [periplasm]. Ammonia transport via diffusion (extracellular to periplasm), encoded by WP_011304676.1 (can also be spontaneous).
- Nickel [extracellular space] ⇌ Nickel [periplasm]. Nickel transport via diffusion (extracellular to periplasm), encoded by WP_011304676.1.
- NMN [extracellular space] ⇌ NMN [periplasm]. NMN transport via diffusion (extracellular to periplasm), no gene assigned.
- Nitrite [extracellular space] ⇌ Nitrite [periplasm]. Nitrite transport via diffusion (extracellular to periplasm), encoded by WP_011304676.1.
- Nitrate [extracellular space] ⇌ Nitrate [periplasm]. Nitrate transport via diffusion (extracellular to periplasm), encoded by WP_011304676.1.
- Phosphate [extracellular space] ⇌ Phosphate [periplasm]. Phosphate transport via diffusion (extracellular to periplasm), encoded by WP_011304676.1.
- Propionate (n-C3:0) [extracellular space] ⇌ Propionate (n-C3:0) [periplasm]. Propionate transport via diffusion, encoded by WP_011304676.1.
- Putrescine [extracellular space] ⇌ Putrescine [periplasm]. Putrescine transport via diffusion (extracellular to periplasm), no gene assigned.
- Pyruvate [extracellular space] ⇌ Pyruvate [periplasm]. Pyruvate transport via diffusion (extracellular to periplasm), encoded by WP_011304676.1.
- Sulfite [extracellular space] ⇌ Sulfite [periplasm]. Sulfite transport via diffusion (extracellular to periplasm), encoded by WP_011304676.1.
- Sulfate [extracellular space] ⇌ Sulfate [periplasm]. Sulfate transport via diffusion (extracellular to periplasm), encoded by WP_011304676.1.
- Thiosulfate [extracellular space] ⇌ Thiosulfate [periplasm]. Thiosulfate transport via diffusion (extracellular to periplasm), encoded by WP_011304676.1.
- L-Valine [extracellular space] ⇌ L-Valine [periplasm]. L-valine transport via diffusion (extracellular to periplasm), encoded by WP_011304676.1.
- Zinc [extracellular space] ⇌ Zinc [periplasm]. Zinc (Zn+2) transport via diffusion (extracellular to periplasm), encoded by WP_011304676.1.